One subsystem of 9646 (GEMsforTrophicLevels), a genome-scale metabolic model of Ailuropoda melanoleuca: 17 reactions and 16 genes.

- acetoacetyl-CoA + acetyl-CoA + H2O → CoA + H+ + HMG-CoA in the mitochondria. HMR_1573 (EC 2.3.3.10), encoded by LOC100484975. PMID 11479731, 11087424, 11108725, 1358203, 7893153.
- farnesyl-PP + 7 isopentenyl-pPP → all-trans-decaprenyl-diphosphate + 7 PPi in the cytosol. HMR_6901 (EC 2.5.1.91), encoded by PDSS1 or PDSS2.
- 4-hydroxybenzoate + all-trans-decaprenyl-diphosphate → 3-decaprenyl-4-hydroxybenzoate + PPi in the mitochondria. HMR_6903 (EC 2.5.1.39), encoded by COQ2.
- 3-decaprenyl-4-hydroxybenzoate + H+ + NADPH + O2 → 3,4-dihydroxy-5-all-trans-decaprenylbenzoate + H2O + NADP+ in the mitochondria. HMR_6904 (EC 1.14.13.-), encoded by COQ6.
- 3,4-dihydroxy-5-all-trans-decaprenylbenzoate + SAM → 3-methoxy-4-hydroxy-5-all-trans-decaprenylbenzoate + H+ + SAH in the mitochondria. HMR_6905 (EC 2.1.1.114), encoded by COQ3.
- 3-methoxy-4-hydroxy-5-all-trans-decaprenylbenzoate + H+ → 2-methoxy-6-(all-trans-decaprenyl)phenol + CO2 in the mitochondria. HMR_6906 (EC 4.1.1.-), no gene assigned.
- 2-methoxy-6-(all-trans-decaprenyl)phenol + H+ + NADPH + O2 → 2-methoxy-6-all trans-decaprenyl-2-methoxy-1,4-benzoquinol + H2O + NADP+ in the mitochondria. HMR 6907 (EC 1.14.13.-), encoded by COQ6.
- 2-methoxy-6-all trans-decaprenyl-2-methoxy-1,4-benzoquinol + SAM → 6-methoxy-3-methyl-2-all-trans-decaprenyl-1,4-benzoquinol + H+ + SAH in the mitochondria. 2-Methoxy-6-Polyprenyl-1, 4-Benzoquinol Methylase (EC 2.1.1.201), encoded by COQ5.
- 6-methoxy-3-methyl-2-all-trans-decaprenyl-1,4-benzoquinol + H+ + NADPH + O2 → 3-demethylubiquinol-10 + H2O + NADP+ in the mitochondria. HMR 6909 (EC 1.14.-.-), encoded by COQ7.
- 3-demethylubiquinol-10 + SAM → H+ + SAH + ubiquinol in the mitochondria. 3-Demethylubiquinol 3-O-Methyltransferase (EC 2.1.1.64), encoded by COQ3.
- farnesylcysteine + H2O + O2 → 2-trans,6-trans-farnesal + cysteine + H2O2 in the cytosol. HMR_7170 (EC 1.8.3.5, 1.8.3.6), encoded by PCYOX1.
- [protein] + cysteine → [protein]-L-cysteine + H2O in the cytosol. HMR_7165, no gene assigned.
- [protein]-L-cysteine + farnesyl-PP → PPi + S-farnesyl-protein in the cytosol. HMR_7166 (EC 2.5.1.58), encoded by ((FNTA or LOC117802021 or LOC105240778) and FNTB) or FNTB.
- H2O + S-farnesyl-protein → [protein C terminal]-S-farnesyl-L-cysteine + protein N terminal in the cytosol. HMR_7167 (EC 3.4.22.-), encoded by ZMPSTE24.
- [protein C terminal]-S-farnesyl-L-cysteine + SAM → [protein C terminal]-S-farnesyl-L-cysteine-methyl ester + SAH in the cytosol. HMR_7168 (EC 2.1.1.100), encoded by ICMT.
- [protein C terminal]-S-farnesyl-L-cysteine-methyl ester + H2O → protein C terminal + S-[(2E,6E)-farnesyl]-L-cysteine methyl ester in the cytosol. HMR_7169, no gene assigned.
- H+ + NADH + phylloquinone → NAD+ + phylloquinol in the cytosol. HMR_9722 (EC 1.6.5.2), encoded by NQO1.

Subsystem: Terpenoid backbone biosynthesis